Protein neddylation in Carpinus fangiana

Class: Protein modification. Proteins placed by automatic annotation (unreviewed entries).

Other members. Genes: FH972_014399 (A0A5N6RBH1), FH972_015600 (A0A5N6RF53)
